Organism: Polaribacter atrinae. Proteins placed by automatic annotation (unreviewed entries).

Sub-pathway: L-glutamate 5-semialdehyde from L-glutamate
Step 1 of 2: glutamate 5-kinase (EC 2.7.2.11). Genes: proB (LPB303_08945, A0A176TB36), proB (LPB303_07795, A0A176TCM2)
  L-glutamate + ATP = L-glutamyl 5-phosphate + ADP [RHEA:14877]
Step 2 of 2: glutamate-5-semialdehyde dehydrogenase (EC 1.2.1.41). Genes: proA (LPB303_07800, A0A176TBT3), proA (LPB303_08950, A0A176TCB2)
  L-glutamate 5-semialdehyde + phosphate + NADP(+) = L-glutamyl 5-phosphate + NADPH + H(+) [RHEA:19541]

Sub-pathway: L-proline from L-glutamate 5-semialdehyde
Step 1 of 1: pyrroline-5-carboxylate reductase (EC 1.5.1.2). Genes: proC (LPB303_07790, A0A176TBN5)
  L-proline + NAD(+) = (S)-1-pyrroline-5-carboxylate + NADH + 2 H(+) [RHEA:14105]
  L-proline + NADP(+) = (S)-1-pyrroline-5-carboxylate + NADPH + 2 H(+) [RHEA:14109]
Step 1 of 1: pyrroline-5-carboxylate reductase (EC 1.5.1.2). Genes: proC (LPB303_08960, A0A176TAZ8)
  L-proline + NADP(+) = (S)-1-pyrroline-5-carboxylate + NADPH + 2 H(+) [RHEA:14109]
  L-proline + NAD(+) = (S)-1-pyrroline-5-carboxylate + NADH + 2 H(+) [RHEA:14105]

Not placed at a step:
Other members. Genes: rocD (LPB303_08625, A0A176TC46)

Pathway: L-proline biosynthesis (amino-acid biosynthesis) in Polaribacter atrinae.
